Succinyl-CoA degradation in Ascobolus immersus RN42

Class: Ketone metabolism. Proteins placed by automatic annotation (unreviewed entries).

Sub-pathway: acetoacetyl-CoA from succinyl-CoA
Step 1 of 1: 3-oxoacid CoA-transferase (EC 2.8.3.5). Genes: BJ508DRAFT_417123 (A0A3N4HUB8)
  a 3-oxo acid + succinyl-CoA = a 3-oxoacyl-CoA + succinate [RHEA:24564]
